Lipoic acid metabolism - Pseudooceanicola spongiae
KEGG pathway pshq00785
Organism: Pseudooceanicola spongiae (Prokaryotes > Bacteria > Alphaproteobacteria > Pseudooceanicola)
Projected from a reference pathway through KEGG orthologs, so not all of it need apply to this organism.
Class: Metabolism > Metabolism of cofactors and vitamins

## Pyruvate oxidation, pyruvate => acetyl-CoA (module M00307, complete in this genome)
Step 1: Pyruvate + Thiamin diphosphate => 2-(alpha-Hydroxyethyl)thiamine diphosphate. Pyruvate + Thiamin diphosphate <=> 2-(alpha-Hydroxyethyl)thiamine diphosphate + CO2 (R00014, EC 1.2.4.1). Catalysed by pyruvate dehydrogenase E1 component subunit alpha: pdhA (F3W81_02565); pyruvate dehydrogenase E1 component subunit beta: F3W81_02560.
Step 2: 2-(alpha-Hydroxyethyl)thiamine diphosphate + Enzyme N6-(lipoyl)lysine <=> [Dihydrolipoyllysine-residue acetyltransferase] S-acetyldihydrolipoyllysine + Thiamin diphosphate (R03270, EC 1.2.4.1). Catalysed by pyruvate dehydrogenase E1 component subunit alpha: pdhA; pyruvate dehydrogenase E1 component subunit beta: F3W81_02560.
Step 3: [Dihydrolipoyllysine-residue acetyltransferase] S-acetyldihydrolipoyllysine => Acetyl-CoA + Enzyme N6-(dihydrolipoyl)lysine. Acetyl-CoA + Enzyme N6-(dihydrolipoyl)lysine <=> CoA + [Dihydrolipoyllysine-residue acetyltransferase] S-acetyldihydrolipoyllysine (R02569, EC 2.3.1.12). Catalysed by pyruvate dehydrogenase E2 component (dihydrolipoyllysine-residue acetyltransferase): F3W81_02555.
  Alternative to steps 1-3: Pyruvate => Acetyl-CoA. Pyruvate + CoA + NAD+ <=> Acetyl-CoA + CO2 + NADH + H+ (R00209, EC 1.2.1.104). Catalysed by pyruvate dehydrogenase E1 component subunit alpha: pdhA; pyruvate dehydrogenase E1 component subunit beta: F3W81_02560; dihydrolipoyl dehydrogenase: lpdA (F3W81_02700), lpdA (F3W81_20220); pyruvate dehydrogenase E2 component (dihydrolipoyllysine-residue acetyltransferase): F3W81_02555.
Step 4: Enzyme N6-(dihydrolipoyl)lysine <=> Enzyme N6-(lipoyl)lysine. Enzyme N6-(dihydrolipoyl)lysine + NAD+ <=> Enzyme N6-(lipoyl)lysine + NADH + H+ (R07618, EC 1.8.1.4). Catalysed by dihydrolipoyl dehydrogenase: lpdA.

## Lipoic acid biosynthesis, plants and bacteria, octanoyl-ACP => dihydrolipoyl-E2/H (module M00881, complete in this genome)
Step 1: Octanoyl-[acp] => [Lipoyl-carrier protein E2]-N6-octanoyl-L-lysine. Octanoyl-[acp] + Lipoyl-carrier protein E2 <=> [Lipoyl-carrier protein E2]-N6-octanoyl-L-lysine + Acyl-carrier protein (R12427, EC 2.3.1.181). Catalysed by lipoyl(octanoyl) transferase: lipB (F3W81_09470).
Step 2: [Lipoyl-carrier protein E2]-N6-octanoyl-L-lysine => Enzyme N6-(dihydrolipoyl)lysine. [Lipoyl-carrier protein E2]-N6-octanoyl-L-lysine + [Fe-S] cluster scaffold protein carrying a [4Fe-4S]2+ cluster + 2 S-Adenosyl-L-methionine + 2 Reduced [2Fe-2S] ferredoxin + 8 H+ <=> Enzyme N6-(dihydrolipoyl)lysine + [Fe-S] cluster scaffold protein + 2 Hydrogen sulfide + 4 Fe2+ + 2 L-Methionine + 2 5'-Deoxyadenosine + 2 Oxidized [2Fe-2S] ferredoxin (R12423, EC 2.8.1.8). Catalysed by lipoyl synthase: lipA (F3W81_03430).
Step 3: From the substrate of step 1: Octanoyl-[acp] => [Glycine cleavage system H]-N6-octanoyl-L-lysine. Octanoyl-[acp] + Glycine cleavage system H <=> [Glycine cleavage system H]-N6-octanoyl-L-lysine + Acyl-carrier protein (R12428, EC 2.3.1.181). Catalysed by lipoyl(octanoyl) transferase: lipB.
Step 4: [Glycine cleavage system H]-N6-octanoyl-L-lysine => Dihydrolipoylprotein. [Glycine cleavage system H]-N6-octanoyl-L-lysine + [Fe-S] cluster scaffold protein carrying a [4Fe-4S]2+ cluster + 2 S-Adenosyl-L-methionine + 2 Reduced [2Fe-2S] ferredoxin + 8 H+ <=> Dihydrolipoylprotein + [Fe-S] cluster scaffold protein + 2 Hydrogen sulfide + 4 Fe2+ + 2 L-Methionine + 2 5'-Deoxyadenosine + 2 Oxidized [2Fe-2S] ferredoxin (R12424, EC 2.8.1.8). Catalysed by lipoyl synthase: lipA.

## Glycine cleavage system (module M00621, complete in this genome)
Step 1: Glycine + Lipoylprotein <=> [Protein]-S8-aminomethyldihydrolipoyllysine + CO2 (R03425, EC 1.4.4.2). Catalysed by glycine cleavage system P protein (glycine dehydrogenase): gcvP (F3W81_12440).
Step 2: [Protein]-S8-aminomethyldihydrolipoyllysine + Tetrahydrofolate <=> Dihydrolipoylprotein + 5,10-Methylenetetrahydrofolate + Ammonia (R04125, EC 2.1.2.10). Catalysed by glycine cleavage system T protein (aminomethyltransferase): gcvT (F3W81_12450).
Step 3: Dihydrolipoylprotein <=> Lipoylprotein. Dihydrolipoylprotein + NAD+ <=> Lipoylprotein + NADH + H+ (R03815, EC 1.8.1.4). Catalysed by dihydrolipoyl dehydrogenase: lpdA.
Step 4: From the substrate of step 2: Glycine + Tetrahydrofolate => Ammonia + 5,10-Methylenetetrahydrofolate. Glycine + Tetrahydrofolate + NAD+ <=> 5,10-Methylenetetrahydrofolate + Ammonia + CO2 + NADH + H+ (R01221, EC 1.4.1.27). Catalysed by glycine cleavage system P protein (glycine dehydrogenase): gcvP; dihydrolipoyl dehydrogenase: lpdA; glycine cleavage system T protein (aminomethyltransferase): gcvT; glycine cleavage system H protein: gcvH (F3W81_12445).

## Further reactions
  2-Oxoglutarate + Thiamin diphosphate => 3-Carboxy-1-hydroxypropyl-ThPP. 2-Oxoglutarate + Thiamin diphosphate <=> 3-Carboxy-1-hydroxypropyl-ThPP + CO2 (R00621, EC 1.2.4.2). Catalysed by 2-oxoglutarate dehydrogenase E1 component: F3W81_20245.
  3-Carboxy-1-hydroxypropyl-ThPP + Enzyme N6-(lipoyl)lysine <=> [Dihydrolipoyllysine-residue succinyltransferase] S-succinyldihydrolipoyllysine + Thiamin diphosphate (R03316, EC 1.2.4.2). Catalysed by 2-oxoglutarate dehydrogenase E1 component: F3W81_20245.
  [Dihydrolipoyllysine-residue succinyltransferase] S-glutaryldihydrolipoyllysine => Enzyme N6-(dihydrolipoyl)lysine + Glutaryl-CoA. Glutaryl-CoA + Enzyme N6-(dihydrolipoyl)lysine <=> CoA + [Dihydrolipoyllysine-residue succinyltransferase] S-glutaryldihydrolipoyllysine (R02571, EC 2.3.1.61). Catalysed by 2-oxoglutarate dehydrogenase E2 component (dihydrolipoamide succinyltransferase): odhB (F3W81_20240).
  [Dihydrolipoyllysine-residue succinyltransferase] S-succinyldihydrolipoyllysine => Succinyl-CoA + Enzyme N6-(dihydrolipoyl)lysine. Succinyl-CoA + Enzyme N6-(dihydrolipoyl)lysine <=> CoA + [Dihydrolipoyllysine-residue succinyltransferase] S-succinyldihydrolipoyllysine (R02570, EC 2.3.1.61). Catalysed by 2-oxoglutarate dehydrogenase E2 component (dihydrolipoamide succinyltransferase): odhB.

## Modules complete in this genome
  Glycine cleavage system (M00621)
  Pyruvate oxidation, pyruvate => acetyl-CoA (M00307)
  Lipoic acid biosynthesis, plants and bacteria, octanoyl-ACP => dihydrolipoyl-E2/H (M00881)
